Dimethylallyl diphosphate biosynthesis in Tenderia electrophaga (SeqCode)

Class: Isoprenoid biosynthesis. Proteins placed by automatic annotation (unreviewed entries).

Sub-pathway: dimethylallyl diphosphate from (2E)-4-hydroxy-3-methylbutenyl diphosphate
Step 1 of 1: 4-hydroxy-3-methylbut-2-enyl diphosphate reductase (EC 1.17.7.4). Genes: ispH (Tel_00825, A0A0S2T9G9)
  dimethylallyl diphosphate + 2 oxidized [2Fe-2S]-[ferredoxin] + H2O = (2E)-4-hydroxy-3-methylbut-2-enyl diphosphate + 2 reduced [2Fe-2S]-[ferredoxin] + 2 H(+) [RHEA:24825]
  isopentenyl diphosphate + 2 oxidized [2Fe-2S]-[ferredoxin] + H2O = (2E)-4-hydroxy-3-methylbut-2-enyl diphosphate + 2 reduced [2Fe-2S]-[ferredoxin] + 2 H(+) [RHEA:24488]
